7,8-dihydroneopterin triphosphate biosynthesis in Lutibacter oceani

Class: Cofactor biosynthesis. Proteins placed by automatic annotation (unreviewed entries).

Sub-pathway: 7,8-dihydroneopterin triphosphate from GTP
Step 1 of 1: GTP cyclohydrolase I (EC 3.5.4.16). Genes: folE (BX611_2762, A0A3D9RJ02), folE (BX611_1585, A0A3D9RZZ2)
  GTP + H2O = 7,8-dihydroneopterin 3'-triphosphate + formate + H(+) [RHEA:17473]
